A KEGG organism pathway
Organism: Ruegeria pomeroyi (Prokaryotes > Bacteria > Alphaproteobacteria > Ruegeria)
The steps and any description are KEGG's general ones. This genome's genes are matched to them by orthology.

## Reaction sequence 1
Step 1: Acetyl-CoA => Acetoacetyl-CoA. 2 Acetyl-CoA <=> CoA + Acetoacetyl-CoA (R00238, EC 2.3.1.9). Catalysed by acetyl-CoA C-acetyltransferase: bktB (SPO0142), phbA (SPO0326), SPO1013, SPO2918, SPO3408, SPOA0425.
Step 2: Acetoacetyl-CoA => (R)-3-Hydroxybutanoyl-CoA. (R)-3-Hydroxybutanoyl-CoA + NADP+ <=> Acetoacetyl-CoA + NADPH + H+ (R01977, EC 1.1.1.36). Catalysed by acetoacetyl-CoA reductase: phbB (SPO0325).
Step 3: (R)-3-Hydroxybutanoyl-CoA => Crotonoyl-CoA. (R)-3-Hydroxybutanoyl-CoA <=> Crotonoyl-CoA + H2O (R03027, EC 4.2.1.55). Catalysed by 3-hydroxybutyryl-CoA dehydratase: SPO3152.
Step 4: Crotonoyl-CoA => (2S)-Ethylmalonyl-CoA. (2S)-Ethylmalonyl-CoA + NADP+ <=> Crotonoyl-CoA + CO2 + NADPH + H+ (R09291, EC 1.3.1.85). Catalysed by crotonyl-CoA carboxylase/reductase: ccrA (SPO0370).
Step 5: (2S)-Ethylmalonyl-CoA <=> (2R)-Ethylmalonyl-CoA (R09979, EC 5.1.99.1). Catalysed by methylmalonyl-CoA/ethylmalonyl-CoA epimerase: SPO0932.
Step 6: (2R)-Ethylmalonyl-CoA <=> (2S)-Methylsuccinyl-CoA (R09292, EC 5.4.99.63). Catalysed by ethylmalonyl-CoA mutase: SPO0368.
Step 7: (2S)-Methylsuccinyl-CoA => 2-Methylfumaryl-CoA. (2S)-Methylsuccinyl-CoA + Electron-transferring flavoprotein <=> 2-Methylfumaryl-CoA + Reduced electron-transferring flavoprotein (R09293, EC 1.3.8.12). Catalysed by (2S)-methylsuccinyl-CoA dehydrogenase: SPO0693.
Step 8: 2-Methylfumaryl-CoA => L-erythro-3-Methylmalyl-CoA. L-erythro-3-Methylmalyl-CoA <=> 2-Methylfumaryl-CoA + H2O (R05076, EC 4.2.1.148). Catalysed by 2-methylfumaryl-CoA hydratase: SPO0355.
Step 9: L-erythro-3-Methylmalyl-CoA => Propanoyl-CoA + Glyoxylate. Propanoyl-CoA + Glyoxylate <=> L-erythro-3-Methylmalyl-CoA (R00934, EC 4.1.3.24). Catalysed by malyl-CoA/(S)-citramalyl-CoA lyase: SPO1565, mclA (SPO3608).
Step 10: Glyoxylate <=> L-Malyl-CoA. L-Malyl-CoA <=> Acetyl-CoA + Glyoxylate (R00473, EC 4.1.3.24). Catalysed by malyl-CoA/(S)-citramalyl-CoA lyase: SPO1565, mclA.
Step 11: L-Malyl-CoA => (S)-Malate. L-Malyl-CoA + H2O <=> (S)-Malate + CoA (R10612, EC 3.1.2.30). Catalysed by (3S)-malyl-CoA thioesterase: citE (SPO0352).
Step 12: From the product of step 9: Propanoyl-CoA => (S)-Methylmalonyl-CoA. ATP + Propanoyl-CoA + HCO3- <=> ADP + Orthophosphate + (S)-Methylmalonyl-CoA (R01859, EC 6.4.1.3). Catalysed by propionyl-CoA carboxylase alpha subunit: pccA (SPO1101); propionyl-CoA carboxylase beta subunit: pccB (SPO1094).
Step 13: (S)-Methylmalonyl-CoA => (R)-Methylmalonyl-CoA. (R)-Methylmalonyl-CoA <=> (S)-Methylmalonyl-CoA (R02765, EC 5.1.99.1). Catalysed by methylmalonyl-CoA/ethylmalonyl-CoA epimerase: SPO0932.
Step 14: (R)-Methylmalonyl-CoA <=> Succinyl-CoA (R00833, EC 5.4.99.2). Catalysed by methylmalonyl-CoA mutase: SPO1105.

## Reaction sequence 2 (genes listed for only part of it)
Step 1: Oxaloacetate + Acetyl-CoA <=> Citrate. Citrate + CoA <=> Acetyl-CoA + H2O + Oxaloacetate (R00351, EC 2.3.3.1). Catalysed by citrate synthase: gltA (SPO2157).
Step 2: Citrate <=> cis-Aconitate. Citrate <=> cis-Aconitate + H2O (R01325, EC 4.2.1.3). Catalysed by aconitate hydratase: acnA (SPO2312).
Step 3: cis-Aconitate <=> Isocitrate. Isocitrate <=> cis-Aconitate + H2O (R01900, EC 4.2.1.3). Catalysed by aconitate hydratase: acnA.
Step 4: Isocitrate => Oxalosuccinate. Isocitrate + NADP+ <=> Oxalosuccinate + NADPH + H+ (R01899, EC 1.1.1.42). Catalysed by isocitrate dehydrogenase: icd (SPOA0315).
Step 5: Oxalosuccinate => 2-Oxoglutarate. Oxalosuccinate <=> 2-Oxoglutarate + CO2 (R00268, EC 1.1.1.42). Catalysed by isocitrate dehydrogenase: icd.
Step 6: 2-Oxoglutarate => L-Glutamate. L-Glutamate + NADP+ + H2O <=> 2-Oxoglutarate + Ammonia + NADPH + H+ (R00248, EC 1.4.1.3). Catalysed by glutamate dehydrogenase (NAD(P)+): SPO1743.
Step 7: L-Glutamate => L-threo-3-Methylaspartate. Reaction R00262. No gene is listed for this step.
Step 8: L-threo-3-Methylaspartate => Mesaconate. Reaction R03696. No gene is listed for this step.
Step 9: Mesaconate => 2-Methylfumaryl-CoA. Reaction R10904. No gene is listed for this step.
Step 10: 2-Methylfumaryl-CoA => L-erythro-3-Methylmalyl-CoA. Reaction R05076 (SPO0355), as in step 8 of reaction sequence 1.
Step 11: L-erythro-3-Methylmalyl-CoA => Glyoxylate. Reaction R00934 (SPO1565, mclA), as in step 9 of reaction sequence 1.
Step 12: Glyoxylate + Acetyl-CoA <=> L-Malyl-CoA. Reaction R00473 (SPO1565, mclA), as in step 10 of reaction sequence 1.
Step 13: L-Malyl-CoA => (S)-Malate. Reaction R10612 (citE), as in step 11 of reaction sequence 1.
Step 14: (S)-Malate <=> Oxaloacetate. (S)-Malate + NAD+ <=> Oxaloacetate + NADH + H+ (R00342, EC 1.1.1.37). Catalysed by malate dehydrogenase: mdh (SPO0349).

## Further reactions
- 2-Phosphoglycolate => Glycolate. 2-Phosphoglycolate + H2O <=> Glycolate + Orthophosphate (R01334, EC 3.1.3.18). Catalysed by phosphoglycolate phosphatase: SPO0517, gph-1 (SPO0787), SPO2751, gph-2 (SPO2796).
- Glycolate + Oxygen <=> Glyoxylate + Hydrogen peroxide (R00475, EC 1.1.3.15). Catalysed by glycolate dehydrogenase FAD-linked subunit: glcD (SPO3478); glycolate dehydrogenase FAD-binding subunit: glcE (SPO3479); glycolate dehydrogenase iron-sulfur subunit: glcF (SPO3480).
- Glyoxylate + L-Glutamate => 2-Oxoglutarate + Glycine. Glycine + 2-Oxoglutarate <=> Glyoxylate + L-Glutamate (R00372, EC 2.6.1.44). Catalysed by alanine-glyoxylate transaminase / serine-glyoxylate transaminase / serine-pyruvate transaminase: SPOA0144, SPO3029.
- Glyoxylate => Glycine. L-Alanine + Glyoxylate <=> Pyruvate + Glycine (R00369, EC 2.6.1.44). Catalysed by alanine-glyoxylate transaminase / serine-glyoxylate transaminase / serine-pyruvate transaminase: SPOA0144, SPO3029.
- Glycine => L-Serine. 5,10-Methylenetetrahydrofolate + Glycine + H2O <=> Tetrahydrofolate + L-Serine (R00945, EC 2.1.2.1). Catalysed by glycine hydroxymethyltransferase: glyA-1 (SPO1572), glyA-2 (SPO2940), glyA-3 (SPO3529).
- L-Serine + Glyoxylate <=> Hydroxypyruvate + Glycine (R00588, EC 2.6.1.45). Catalysed by alanine-glyoxylate transaminase / serine-glyoxylate transaminase / serine-pyruvate transaminase: SPOA0144, SPO3029.
- Hydroxypyruvate => D-Glycerate. D-Glycerate + NAD+ <=> Hydroxypyruvate + NADH + H+ (R01388, EC 1.1.1.26, 1.1.1.81). Catalysed by glyoxylate reductase: SPO0632; glyoxylate/hydroxypyruvate reductase: SPO0415.
- Hydroxypyruvate => D-Glycerate. D-Glycerate + NADP+ <=> Hydroxypyruvate + NADPH + H+ (R01392, EC 1.1.1.79, 1.1.1.81). Catalysed by glyoxylate/hydroxypyruvate reductase: SPO0415.
- Glycine => Ammonia. Glycine + Tetrahydrofolate + NAD+ <=> 5,10-Methylenetetrahydrofolate + Ammonia + CO2 + NADH + H+ (R01221, EC 1.4.1.27). Catalysed by glycine cleavage system P protein (glycine dehydrogenase): gcvP (SPOA0059); dihydrolipoyl dehydrogenase: lpdA (SPO0340), SPO2222; glycine cleavage system T protein (aminomethyltransferase): gcvT (SPOA0057); glycine cleavage system H protein: gcvH-1 (SPO0878), gcvH-2 (SPOA0058).
- (S)-Malate <=> Glyoxylate. (S)-Malate + CoA <=> Acetyl-CoA + H2O + Glyoxylate (R00472, EC 2.3.3.9). Catalysed by malate synthase: glcB (SPO2839).
- L-Aspartate + Glyoxylate => Glycine + Oxaloacetate. Glycine + Oxaloacetate <=> Glyoxylate + L-Aspartate (R00373, EC 2.6.1.35). Catalysed by glycine---oxaloacetate transaminase: SPOA0144.
- Glycine + Glyoxylate => D-erythro-3-Hydroxyaspartate. D-erythro-3-Hydroxyaspartate <=> Glycine + Glyoxylate (R09718, EC 4.1.3.41). Catalysed by 3-hydroxy-D-aspartate aldolase: SPOA0146.
- D-erythro-3-Hydroxyaspartate => Iminoaspartate. D-erythro-3-Hydroxyaspartate <=> Iminoaspartate + H2O (R13464, EC 4.2.1.184). Catalysed by (3S)-3-hydroxy-D-aspartate dehydratase: SPOA0145.
- Iminoaspartate => L-Aspartate. L-Aspartate + NAD+ <=> Iminoaspartate + NADH + H+ (R07410, EC 1.4.1.29). Catalysed by iminosuccinate reductase: SPOA0147.
- Formate <=> CO2. Formate + NAD+ <=> H+ + CO2 + NADH (R00519, EC 1.17.1.9). Catalysed by formate dehydrogenase major subunit: SPO0834, SPO1556, SPO1796; formate dehydrogenase iron-sulfur subunit: SPO1795; formate dehydrogenase subunit gamma: SPO1794; formate dehydrogenase beta subunit: SPO0833, SPO1555.
- (S)-Malate => L-Malyl-CoA. ATP + (S)-Malate + CoA <=> ADP + Orthophosphate + L-Malyl-CoA (R01256, EC 6.2.1.9). Catalysed by malate-CoA ligase subunit alpha: SPO1569; malate-CoA ligase subunit beta: SPO1568.
- Glycolate <=> Glyoxylate. Glycolate + NADP+ <=> Glyoxylate + NADPH + H+ (R00465, EC 1.1.1.79). Catalysed by glyoxylate/hydroxypyruvate reductase: SPO0415.
- Glycolate => Glyoxylate. Glycolate + Acceptor <=> Glyoxylate + Reduced acceptor (R00476, EC 1.1.99.14). Catalysed by glycolate dehydrogenase FAD-linked subunit: glcD; glycolate dehydrogenase FAD-binding subunit: glcE; glycolate dehydrogenase iron-sulfur subunit: glcF.
- Glycolate <=> Glyoxylate. Glycolate + NAD+ <=> Glyoxylate + NADH + H+ (R00717, EC 1.1.1.26). Catalysed by glyoxylate reductase: SPO0632.
- L-Glutamate => L-Glutamine. ATP + L-Glutamate + Ammonia <=> ADP + Orthophosphate + L-Glutamine (R00253, EC 6.3.1.2). Catalysed by glutamine synthetase: SPO0765, SPO1300, SPO1302, glnT (SPO1573), SPO1825, glnA (SPO2295), SPO2607.
- D-Glycerate => 2-Phospho-D-glycerate. D-Glycerate + ATP <=> 2-Phospho-D-glycerate + ADP (R08572, EC 2.7.1.165). Catalysed by glycerate 2-kinase: SPO1564, SPO2993.
- Acetate => Acetyl-CoA. ATP + Acetate + CoA <=> AMP + Diphosphate + Acetyl-CoA (R00235, EC 6.2.1.1). Catalysed by acetyl-CoA synthetase: acs (SPO1813), acsA (SPO2791).
- 4-Hydroxy-2-oxoglutarate <=> Pyruvate + Glyoxylate (R00470, EC 4.1.3.42). Catalysed by 2-dehydro-3-deoxyphosphogluconate aldolase / (4S)-4-hydroxy-2-oxoglutarate aldolase: eda-1 (SPO3031), eda-2 (SPOA0330).
- N-Formylderivatives => Formate. N-Formyl-L-glutamate + H2O <=> Formate + L-Glutamate (R00525, EC 3.5.1.68). Catalysed by N-formylglutamate deformylase: hutG (SPO2192a).

## Compounds on the reference map, across all species
Oxygen; CO2; Ammonia; Pyruvate; Acetyl-CoA; L-Glutamate; 2-Oxoglutarate; Hydrogen peroxide; Acetate; Oxaloacetate; Glycine; Succinate; Glyoxylate; Formate; L-Glutamine; L-Serine; Succinyl-CoA; Propanoyl-CoA; Glycerone phosphate; Butanoyl-CoA; (S)-Malate; Citrate; Glycolate; Hydroxypyruvate; 3-Phospho-D-glycerate; Oxalate; D-Glycerate; Glycolaldehyde; Isocitrate; Oxalyl-CoA; Acetoacetyl-CoA; cis-Aconitate; meso-Tartaric acid; 2-Phospho-D-glycerate; (S)-Methylmalonyl-CoA; Formyl-CoA; Crotonoyl-CoA; Pentanoyl-CoA; (R,R)-Tartaric acid; Dihydroxyfumarate; 2-Phosphoglycolate; 4-Hydroxy-2-oxoglutarate; 2-Hydroxy-3-oxopropanoate; D-Ribulose 1,5-bisphosphate; (R)-Methylmalonyl-CoA; Ethylene glycol; Mesaconate; 3-Ethylmalate; 3-Oxalomalate; 3-Propylmalate; Formyl phosphate; 2-Hydroxy-3-oxoadipate; 2-Hydroxy-3-oxosuccinate; trans-2,3-Epoxysuccinate; (R)-3-Hydroxybutanoyl-CoA; L-threo-3-Methylaspartate; L-Malyl-CoA; L-erythro-3-Methylmalyl-CoA; 2-Methylfumaryl-CoA; N-Formylderivatives; (2S)-Ethylmalonyl-CoA; (2S)-Methylsuccinyl-CoA; (2R)-Ethylmalonyl-CoA; D-Ribulose 1-phosphate

Name of this pathway: Glyoxylate and dicarboxylate metabolism - Ruegeria pomeroyi
KEGG pathway sil00630
Class: Metabolism > Carbohydrate metabolism

## Modules complete in this genome
- Ethylmalonyl pathway (M00373)
- Propanoyl-CoA metabolism, propanoyl-CoA => succinyl-CoA (M00741)
- Glycine cleavage system (M00621)

## Related pathways
- Glycolysis / Gluconeogenesis; Citrate cycle (TCA cycle); Pentose phosphate pathway; Ascorbate and aldarate metabolism; Fatty acid degradation; Purine metabolism; Alanine, aspartate and glutamate metabolism; Glycine, serine and threonine metabolism; Pyruvate metabolism; Carbon fixation by Calvin cycle; Vitamin B6 metabolism; Nitrogen metabolism
